Tetrahydrofolate biosynthesis in Albibacterium bauzanense

Class: Cofactor biosynthesis. Proteins placed by automatic annotation (unreviewed entries).

Sub-pathway: 2-amino-4-hydroxy-6-hydroxymethyl-7,8-dihydropteridine diphosphate from 7,8-dihydroneopterin triphosphate
Step 3 of 4: dihydroneopterin aldolase (EC 4.1.2.25). Genes: C8N28_1923 (A0A4R1LWY4)
  7,8-dihydroneopterin = 6-hydroxymethyl-7,8-dihydropterin + glycolaldehyde [RHEA:10540]

Sub-pathway: 7,8-dihydrofolate from 2-amino-4-hydroxy-6-hydroxymethyl-7,8-dihydropteridine diphosphate and 4-aminobenzoate
Step 1 of 2: dihydropteroate synthase (EC 2.5.1.15). Genes: C8N28_1847 (A0A4R1LWS9)
  (7,8-dihydropterin-6-yl)methyl diphosphate + 4-aminobenzoate = 7,8-dihydropteroate + diphosphate [RHEA:19949]

Sub-pathway: 5,6,7,8-tetrahydrofolate from 7,8-dihydrofolate
Step 1 of 1: dihydrofolate reductase (EC 1.5.1.3). Genes: C8N28_0120 (A0A4R1LZ20)
  (6S)-5,6,7,8-tetrahydrofolate + NADP(+) = 7,8-dihydrofolate + NADPH + H(+) [RHEA:15009]

Not placed at a step:
Other members. Genes: C8N28_0938 (A0A4R1M115)
